LPAR5: predicted functional interactions
Reactome functional interaction network. Organism: Homo sapiens.

LPAR5 has a predicted functional interaction (classifier score) with GPR142 (0.89), GPR26 (0.89), GPR84 (0.92), MRGPRX4 (0.89), OR6M1 (0.89), OXGR1 (0.89).